Glycine and Serine Metabolism in Streptomyces wuyuanensis CGMCC 4 7042
Subsystem of EMBL GEMs Streptomyces wuyuanensis CGMCC 4 7042, a genome-scale metabolic model of Streptomyces wuyuanensis CGMCC 4 7042. It holds 11 reactions and 18 genes.
The model file names no subsystems; reactions are grouped by the subsystem or pathway that their identifiers have in BiGG, VMH, KEGG or MetaCyc, so a group may be only a fragment of its pathway.

reaction | equation | compartment | EC | gene rule | PMID
Alanine glyoxylate aminotransferase  irreversible | L-Alanine + Glyoxylate <=> Glycine + Pyruvate | cytosol | 2.6.1.44 | BLT82_RS07595 | -
Glycine hydroxymethyltransferase, reversible | L-Serine + 5,6,7,8-Tetrahydrofolate <=> Glycine + H2O + 5,10-Methylenetetrahydrofolate | cytosol | 2.1.2.1 | BLT82_RS03180 or glyA or WP_093654793.1 or BLT82_RS35645 | -
Glycine C-acetyltransferase | Acetyl-CoA + Glycine <=> L-2-Amino-3-oxobutanoate + CoA | cytosol | 2.3.1.37 | BLT82_RS04315 or BLT82_RS05925 | -
D-serine dehydrogenase | NADP+ + D-Serine <=> 2-Aminomalonate semialdehyde + H+ + NADPH | cytosol | - | BLT82_RS32845 | -
L-serine dehydrogenase | NADP+ + L-Serine <=> 2-Aminomalonate semialdehyde + H+ + NADPH | cytosol | 1.1.1.276 | BLT82_RS32845 | -
Glycerate kinase | ATP + (R)-Glycerate => D-Glycerate 2-phosphate + ADP + H+ | cytosol | 2.7.1.31 | WP_093659800.1 | -
Phosphoglycerate dehydrogenase | 3-Phospho-D-glycerate + NAD+ => 3-Phosphohydroxypyruvate + H+ + NADH | cytosol | 1.1.1.95 | WP_093653480.1 or serA or BLT82_RS18195 | -
Phosphoserine transaminase | 3-Phosphohydroxypyruvate + L-Glutamate => 2-Oxoglutarate + O-Phospho-L-serine | cytosol | 2.6.1.52 | serC | -
Phosphoserine phosphatase (L-serine) | H2O + O-Phospho-L-serine => Phosphate + L-Serine | cytosol | 3.1.3.3 | serB or BLT82_RS32750 | -
L-serine deaminase | L-Serine => Ammonium + Pyruvate | cytosol | 4.3.1.19 | ilvA or BLT82_RS09495 | -
L-threonine dehydrogenase | NAD+ + L-Threonine => L-2-Amino-3-oxobutanoate + H+ + NADH | cytosol | 1.1.1.103 | tdh | -

Genes: BLT82_RS07595, BLT82_RS32845, BLT82_RS03180, glyA, WP_093654793.1, BLT82_RS35645, BLT82_RS04315, BLT82_RS05925, WP_093659800.1, WP_093653480.1, serA, BLT82_RS18195, serC, serB, BLT82_RS32750, ilvA, BLT82_RS09495, tdh